Urea degradation in Rodentibacter trehalosifermentans

Class: Nitrogen metabolism. Proteins placed by automatic annotation (unreviewed entries).

Sub-pathway: CO(2) and NH(3) from urea (urease route)
Step 1 of 1: urease (EC 3.5.1.5). Genes: ureA (BKK52_12475, A0A1V3IU59), ureB (BKK52_12470, A0A1V3IUV7), ureC (BKK52_12465, A0A1V3IUZ9)
  urea + 2 H2O + H(+) = hydrogencarbonate + 2 NH4(+) [RHEA:20557]
